Gut microbiome atlas model msp_1814, a genome-scale metabolic model of unclassified Parabacteroides (metagenomic species pangenome msp_1814): subsystems with one or two reactions
The model file names no subsystems; reactions are grouped by the subsystem or pathway that their identifiers have in BiGG, VMH, KEGG or MetaCyc, so a group may be only a fragment of its pathway.

(aminomethyl)phosphonate degradation
1. Pyrophosphate phosphohydrolase, EC 3.6.1.1
   H2O + PPi → 2 Phosphate + 2 H+  (cytosol)

nylon-6 oligomer degradation
1. N-(6-Aminohexanoyl)-6-aminohexanoate amidohydrolase, EC 3.5.1.46
   H2O + N-(6-Aminohexanoyl)-6-aminohexanoate ⇌ 2 Epsilcapramine  (cytosol)

pyruvate fermentation to acetate and lactate I
1. pyruvate:NAD+ 2-oxidoreductase (CoA-acetylating), EC 1.2.4.1, 1.8.1.4, 2.3.1.12, 1.2.1.51
   NAD + CoA + Pyruvate → NADH + CO2 + Acetyl-CoA  (cytosol)

superoxide radicals degradation
1. Superoxide:superoxide oxidoreductase, EC 1.15.1.1
   2 O2- → O2 + H2O2  (cytosol)

glucose and glucose-1-phosphate degradation
1. D-Glucose-1-phosphate phosphohydrolase, EC 3.1.3.10
   H2O + Glucose-1-phosphate → Phosphate + D-Glucose + H+  (cytosol)

D-Alanine metabolism
1. L-Alanine racemase, EC 5.1.1.1
   L-Alanine ⇌ D-Alanine  (cytosol)
2. D-AlanineD-Alanine ligase (ADP-forming), EC 6.3.2.4
   ATP + 2 D-Alanine → ADP + Phosphate + H+ + Ala-Ala  (cytosol)

superpathway of chorismate metabolism
1. GTP 7,8-8,9-dihydrolase, EC 3.5.4.16
   H2O + GTP → Formate + H+ + 7,8-Dihydroneopterin 3'-triphosphate  (cytosol)

S-methyl-5-thio-alpha-D-ribose 1-phosphate degradation II
1. O-Acetyl-L-homoserine acetate-lyase (adding methanethiol), EC 2.5.1.49, 4.2.99.10
   MTTL + O-Acetyl-L-homoserine → Acetate + L-Methionine + H+  (cytosol)

pentose phosphate pathway (oxidative branch) I
1. D-Glucose-6-phosphate:NADP+ 1-oxoreductase, EC 1.1.1.49
   NADP + D-glucose-6-phosphate ⇌ NADPH + H+ + 6-phospho-D-glucono-1-5-lactone  (cytosol)

sorbitol biosynthesis II
1. D-Glucose:D-fructose oxidoreductase, EC 1.1.99.28
   D-Glucose + D-Fructose → Gluconolactone + Sorbitol  (cytosol)

beta-alanine biosynthesis II
1. Propanoate:CoA ligase (AMP-forming), EC 6.2.1.17, 6.2.1.1
   ATP + CoA + H+ + Propionate → PPi + AMP + Propionyl-CoA  (cytosol)

glycerol degradation V
1. Phosphoenolpyruvate:glycerone phosphotransferase, EC 2.7.1.121
   Phosphoenolpyruvate + Glycerone → Pyruvate + Glycerone-phosphate  (cytosol)

choline-O-sulfate degradation
1. Choline sulfate sulfohydrolase, EC 3.1.6.6
   H2O + Choline sulfate → Sulfate + H+ + Choline  (cytosol)

Carbon fixation in photosynthetic organisms
1. D-Fructose 6-phosphate:D-glyceraldehyde-3-phosphate glycolaldehyde, EC 2.2.1.1
   D-fructose-6-phosphate + Glyceraldehyde3-phosphate ⇌ D-Xylulose5-phosphate + D-Erythrose4-phosphate  (cytosol)
2. Sedoheptulose 1,7-bisphosphate D-glyceraldehyde-3-phosphate-lyase, EC 4.1.2.13
   Sedoheptulose 1,7-bisphosphate ⇌ Glycerone-phosphate + D-Erythrose4-phosphate  (cytosol)

superpathway of (Kdo)2-lipid A biosynthesis
1. D-Arabinose-5-phosphate ketol-isomerase, EC 5.3.1.13
   D-Arabinose5-phosphate ⇌ D-Ribulose5-phosphate  (cytosol)

succinoglycan biosynthesis
1. UDP galactose:undecaprenyl-phosphate galactose phosphotransferase, EC 2.7.8.6
   UDP-galactose + Undecaprenylphosphate ⇌ UMP + alpha-D-Galactosyl-diphosphoundecaprenol  (cytosol)

L-idonate degradation
1. D-Gluconate:NAD+ 5-oxidoreductase, EC 1.1.1.69
   NADH + H+ + 5-Dehydrogluconate → NAD + GLCN  (cytosol)
2. D-Gluconate:NADP+ 5-oxidoreductase, EC 1.1.1.69
   NADPH + H+ + 5-Dehydrogluconate → NADP + GLCN  (cytosol)

sedoheptulose bisphosphate bypass
1. ATP:Sedoheptulose 7-phosphate 1-phosphotransferase, EC 2.7.1.11
   ATP + Sedoheptulose7-phosphate → ADP + Sedoheptulose 1,7-bisphosphate  (cytosol)

L-lysine biosynthesis I
1. L-Aspartate-4-semialdehyde hydro-lyase (adding pyruvate and, EC 4.2.1.52
   Pyruvate + L-Aspartate4-semialdehyde → 2 H2O + H+ + Dihydrodipicolinate  (cytosol)

Cyanoamino acid metabolism
1. amygdalin beta-glucosidase, EC 3.2.1.117
   H2O + (R)-Amygdalin → D-Glucose + (R)-Prunasin  (cytosol)
2. (R)-Prunasin beta-D-glucohydrolase, EC 3.2.1.118
   H2O + (R)-Prunasin → D-Glucose + Mandelonitrile  (cytosol)

Polyketide sugar unit biosynthesis
1. dTDP-4-amino-4,6-dideoxy-D-glucose:2-oxoglutarate aminotransferase, EC 2.6.1.33
   2-Oxoglutarate + dTDP-4-amino-4,6-dideoxy-D-glucose → L-Glutamate + dTDP-4-oxo-6-deoxy-D-glucose  (cytosol)

glycocholate metabolism (bacteria)
1. 3alpha,7alpha,12alpha-Trihydroxy-5beta-cholanate:NAD+, EC 1.1.1.159
   NADH + H+ + 3alpha,12alpha-Dihydroxy-7-oxo-5beta-cholanate → NAD + Cholate  (cytosol)

phenylmercury acetate degradation
1. Hg:NADP+ oxidoreductase, EC 1.16.1.1
   NADP + Hg → NADPH + H+ + Hg2+  (cytosol)

Caprolactam degradation
1. epsilon-Caprolactone lactonohydrolase, EC 3.1.1.17
   H2O + 2-Oxepanone → H+ + 6-Hydroxyhexanoate  (cytosol)
2. dicarboxylate acyl-coa dehydrogenase (c6:0), EC 1.3.99.-
   FADH2 + 5-Carboxy-2-pentenoyl-CoA → FAD + Adipyl-CoA  (cytosol)

4-hydroxyphenylacetate degradation
1. 5-Oxopent-3-ene-1,2,5-tricarboxylate carboxy-lyase, EC 4.1.1.68
   H+ + 5-Carboxy-2-oxohept-3-enedioate → CO2 + 2-Oxohept-3-enedioate  (cytosol)

enterobacterial common antigen biosynthesis
1. dTDP-4-amino-4,6-dideoxy-D-galactose:2-oxoglutarate aminotransferase, EC 2.6.1.59, 2.6.1.33
   2-Oxoglutarate + dTDP-4-amino-4,6-dideoxy-D-galactose → L-Glutamate + dTDP-4-oxo-6-deoxy-D-glucose  (cytosol)
2. UDP-N-acetylglucosamine:undecaprenylphosphate N-acetylglucosamine -1-phosphate transferase, EC 2.7.8.33
   UDP-N-acetylglucosamine + Undecaprenylphosphate ⇌ UMP + Undecaprenyl diphospho N-acetyl-glucosamine  (cytosol)

lactose degradation II
1. 3-Ketolactose galactohydrolase, EC 3.2.1.23
   H2O + 3-Ketolactose → beta-D-Glucose + 3-Keto-beta-D-galactose  (cytosol)

Phenylpropanoid biosynthesis
1. beta-D-Glucosyl-2-coumarinate glucohydrolase, EC 3.2.1.21
   H2O + beta-D-Glucosyl-2-coumarinate → D-Glucose + 2-Coumarinate  (cytosol)
2. S-adenosyl-L-methionine:caffeoyl-CoA 3-O-methyltransferase, EC 2.1.1.104
   S-Adenosyl-L-methionine + 5-Hydroxyferuloyl-CoA ⇌ S-Adenosyl-homocysteine + H+ + Sinapoyl-CoA  (cytosol)

Polycyclic aromatic hydrocarbon degradation
1. cis-4,5-dihydroxycyclohexa-1(6),2-diene-1,2-dicarboxylate:NAD+, EC 1.3.1.64
   NAD + Phthalate-4,5-cis-dihydrodiol → NADH + H+ + 4,5-Dihydroxyphthalate  (cytosol)

Styrene degradation
1. AMID5, EC 3.5.1.4
   H2O + Acrylamide → NH3 + Acrylate  (cytosol)

poly(ribitol phosphate) wall teichoic acid biosynthesis I (B. subtilis)
1. UDP-N-acetyl-D-mannosamine:N-acetyl-beta-D-, EC 2.4.1.187
   UDP-N-acetyl-D-mannosamine + Undecaprenyl diphospho N-acetyl-glucosamine ⇌ UDP + N-Acetyl-beta-D-mannosaminyl-1,4-N-acetyl-D- glucosaminyldiphosphoundecaprenol  (cytosol)

Aminobenzoate degradation
1. Acylamide aminohydrolase, EC 3.5.1.4
   H2O + Benzamide → NH3 + Benzoate  (cytosol)

Butirosin and neomycin biosynthesis
1. FMNH2:NAD+ oxidoreductase, EC 1.5.1.29
   NADH + FMN + H+ → NAD + FMNH2  (cytosol)
2. FMNH2:NADP+ oxidoreductase, EC 1.5.1.29
   NADPH + FMN + H+ → NADP + FMNH2  (cytosol)

Biosynthesis of ansamycins
1. sedoheptulose-7-phosphate:D-glyceraldehyde-3-phosphate, EC 2.2.1.1
   ribose-5-phosphate + Aminofructose 6-phosphate → Sedoheptulose7-phosphate + Iminoerythrose 4-phosphate  (cytosol)

Naphthalene degradation
1. alcohol:NAD+ oxidoreductase, EC 1.1.1.1
   NADH + H+ + 1-Naphthaldehyde → NAD + 1-Naphthalenemethanol  (cytosol)
2. alcohol:NAD+ oxidoreductase, EC 1.1.1.1
   NADH + H+ + 2-Naphthaldehyde → NAD + (2-Naphthyl)methanol  (cytosol)

Metabolism of xenobiotics by cytochrome P450
1. 1,2-Dihydronaphthalene-1,2-diol dehydrogenase, EC 1.3.1.20
   NADP + 1,2-Dihydronaphthalene-1,2-diol → NADPH + H+ + 1,2-Naphthalenediol  (cytosol)

colanic acid building blocks biosynthesis
1. rxn04865, EC 1.1.1.271
   GDP-4-dehydro-D-rhamnose ⇌ GDP-4-keto-6-L-deoxygalactose  (cytosol)

kojibiose degradation
1. 2-alpha-D-glucosyl-D-glucose:phosphate beta-D-glucosyltransferase, EC 2.4.1.230
   Phosphate + H+ + 2-alpha-D-Glucosyl-D-glucose ⇌ D-Glucose + beta-D-Glucose 1-phosphate  (cytosol)

tetrahydropteridine recycling
1. 5,6,7,8-tetrahydropteridine:NADH+ oxidoreductase, EC 1.5.1.34
   NAD + Tetrahydropteridine → NADH + H+ + Dihydropteridine  (cytosol)
2. 5,6,7,8-tetrahydropteridine:NADPH+ oxidoreductase, EC 1.5.1.34
   NADP + Tetrahydropteridine → NADPH + H+ + Dihydropteridine  (cytosol)

long-chain fatty acid activation
1. fatty-acid--CoA ligase (tetradecanoate), EC 6.2.1.3
   ATP + CoA + H+ + Myristic acid → PPi + AMP + Myristoyl-CoA  (cytosol)

hydrogen oxidation II (aerobic, NAD)
1. Hydrogen:NAD+ oxidoreductase, EC 1.12.1.2
   NAD + H2 → NADH + H+  (cytosol)

N-Glycan biosynthesis
1. GDPmannose:dolichyl-phosphate O-beta-D-mannosyltransferase, EC 2.4.1.83
   GDP-mannose + Dolichyl phosphate ⇌ GDP + Dolichyl phosphate D-mannose  (cytosol)

S-adenosyl-L-methionine cycle I
1. S-(5-deoxy-D-ribos-5-yl)-L-homocysteine homocysteine-lyase, EC 4.4.1.21
   S-Ribosylhomocysteine → Homocysteine + 4-5-dihydroxy-2-3-pentanedione  (cytosol)

Fatty acid elongation
1. (3R)-3-Hydroxyacyl-CoA:NADP+ oxidoreductase, EC 1.1.1.36
   NADPH + H+ + 3-Oxoacyl-CoA → NADP + (R)-3-Hydroxyacyl-CoA  (cytosol)

Glycosphingolipid biosynthesis - ganglio series
1. N-Acetyl-D-galactosaminyl-(N-acetylneuraminyl)-D-galactosyl-D-, EC 3.2.1.52
   H2O + GM2 → N-Acetyl-D-chondrosamine + GM3  (cytosol)

arsenate detoxification I (glutaredoxin)
1. S-adenosyl-L-methionine:methylarsonite As-methyltransferase, EC 2.1.1.137
   S-Adenosyl-L-methionine + Methylarsonite ⇌ S-Adenosyl-homocysteine + 2 H+ + Cacodylate  (cytosol)

Penicillin and cephalosporin biosynthesis
1. Penicillin hydrolase, EC 3.5.2.6
   H2O + Penam → H+ + Penicilloic acid  (cytosol)

hydrogen oxidation III (anaerobic, NADP)
1. hydrogen:NADP+ oxidoreductase, EC 1.12.1.2
   NADP + H2 → NADPH + H+  (cytosol)

UREA CYCLE
1. rxn07456, EC 6.3.5.5
   2 ATP + NH3 + H2CO3 → 2 ADP + Phosphate + H+ + Carbamoylphosphate  (cytosol)

vancomycin resistance I
1. D-Ala-D-Ala dipeptidase, EC 3.4.13.22, 3.4.17.14
   H2O + Ala-Ala ⇌ 2 D-Alanine  (cytosol)

Biosynthesis of unsaturated fatty acids
1. rxn07573, EC 1.1.1.-
   NADPH + H+ + 3-Oxostearoyl-CoA → NADP + 3-Hydroxystearoyl-CoA  (cytosol)

superpathway of cytosolic glycolysis (plants), pyruvate dehydrogenase and TCA cycle
1. 2-Oxogluterate dehydrogenase, EC 1.2.4.2, 1.8.1.4, 2.3.1.61
   NAD + CoA + 2-Oxoglutarate → NADH + CO2 + Succinyl-CoA  (cytosol)

superpathway of fatty acid biosynthesis II (plant)
1. enoyl-[acyl-carrier-protein] reductase (NADH) (n-C16:0), EC 1.3.1.9
   NADH + H+ + (2E)-Hexadecenoyl-[acp] → NAD + Palmitoyl-ACP  (cytosol)

palmitate biosynthesis I (animals and fungi)
1. enoyl-[acyl-carrier-protein] reductase (NADPH) (n-C16:0), EC 1.3.1.10
   NADPH + H+ + (2E)-Hexadecenoyl-[acp] → NADP + Palmitoyl-ACP  (cytosol)

superpathway of branched chain amino acid biosynthesis
1. ketol-acid reductoisomerase (2-Acetolactate), EC 1.1.1.86
   NADPH + H+ + 2-Aceto-2-hydroxybutanoate → NADP + 2,3-Dihydroxy-3-methylvalerate  (cytosol)

spermine and spermidine degradation I
1. Spermidine acetyltransferase, EC 2.3.1.57
   Acetyl-CoA + Spermidine → CoA + H+ + N1-Acetylspermidine  (cytosol)

Flavone and flavonol biosynthesis
1. beta-D-glucuronoside glucuronosohydrolase, EC 3.2.1.31
   H2O + Luteolin 7-O-[beta-D-glucuronosyl-(1->2)-beta-D-glucuronide]-4'-O-beta-D- glucuronide → Glucuronate + Luteolin 7-O-beta-D-diglucuronide  (cytosol)

1,5-anhydrofructose degradation
1. 1,5-anhydro-D-mannitol:NADP+ oxidoreductase, EC 1.1.1.292
   NADPH + H+ + 1,5-Anhydro-D-fructose → NADP + 1,5-Anhydro-D-mannitol  (cytosol)

sulfide oxidation III (persulfide dioxygenase)
1. S-sulfanylglutathione:oxygen oxidoreductase, EC 1.13.11.18
   H2O + O2 + S-Sulfanylglutathione → GSH + Sulfite  (cytosol)

Chloroalkane and chloroalkene degradation
1. trans-3-Chloro-2-propene-1-ol:NAD+ oxidoreductase, EC 1.1.1.1
   NAD + trans-3-Chloro-2-propene-1-ol ⇌ NADH + H+ + 3-Chloroallyl aldehyde  (cytosol)
2. cis-3-Chloro-2-propene-1-ol:NAD+ oxidoreductase, EC 1.1.1.1
   NAD + cis-3-Chloro-2-propene-1-ol ⇌ NADH + H+ + cis-3-Chloroallyl aldehyde  (cytosol)

ketogluconate metabolism
1. 2-dehydro-L-idonate:NADP+ 5-oxidoreductase, EC 1.1.1.274
   NADP + L-Sorbosonate ⇌ NADPH + H+ + 2,5-diketo-D-gluconate  (cytosol)

ATP biosynthesis
1. ATP synthase (four protons for one ATP) (periplasm), EC 3.6.3.14, 7.1.2.2
   ADP [cytosol] + Phosphate [cytosol] + 4 H+ [extracellularC] → H2O [cytosol] + ATP [cytosol] + 3 H+ [cytosol]

L-leucine degradation I
1. 4-Methyl-2-oxopentanoate:NAD+ oxidoreductase, EC 1.2.1.25
   ADP + Phosphate + Isovaleryl-CoA → ATP + CoA + Isovaleric acid  (cytosol)